Methane metabolism - Halopseudomonas maritima
KEGG pathway harr00680
Organism: Halopseudomonas maritima (Prokaryotes > Bacteria > other Gammaproteobacteria > Halopseudomonas)
Genes are placed on KEGG's reference pathway by orthology. The organism may not use every step.
Class: Metabolism > Energy metabolism

Methane is metabolized principally by methanotrophs and methanogens in the global carbon cycle. Methanotrophs consume methane as the only source of carbon, while methanogens produce methane as a metabolic byproduct. Methylotrophs, which are microorganisms that can obtain energy for growth by oxidizing one-carbon compounds, such as methanol and methane, are situated between methanotrophs and methanogens. Methanogens can obtain energy for growth by converting a limited number of substrates to methane under anaerobic conditions. Three types of methanogenic pathways are known: CO2 to methane, methanol to methane, and acetate to methane. Methanogens use 2-mercaptoethanesulfonate (CoM; coenzyme M) as the terminal methyl carrier in methanogenesis and have four enzymes for CoM biosynthesis. Coenzyme B-Coenzyme M heterodisulfide reductase (Hdr), requiring for the final reaction steps of methanogenic pathway, is divided into two types: cytoplasmic HdrABC in most methanogens and membrane-bound HdrED in Methanosarcina species. In methanotrophs and methyltrophs methane is oxidized to form formaldehyde, which is at the diverging point for further oxidation to CO2 for energy source and assimilation for biosynthesis. There are three pathways that convert formaldehyde to C2 or C3 compounds: serine pathway, ribulose monophosphate pathway, and xylulose monophosphate pathway. The first two pathways are found in prokaryotes and the third is found in yeast. As a special case of methylotrophs, various amines can be used as carbon sources in trimethylamine metabolism.

Serine biosynthesis, glycerate-3P => serine (module M00020, complete in this genome)
(1) 3-Phospho-D-glycerate => 3-Phosphonooxypyruvate. 3-Phospho-D-glycerate + NAD+ <=> 3-Phosphonooxypyruvate + NADH + H+ (R01513, EC 1.1.1.95). Catalysed by D-3-phosphoglycerate dehydrogenase / 2-oxoglutarate reductase: serA (HV822_05880).
(2) 3-Phosphonooxypyruvate => O-Phospho-L-serine. O-Phospho-L-serine + 2-Oxoglutarate <=> 3-Phosphonooxypyruvate + L-Glutamate (R04173, EC 2.6.1.52). Catalysed by phosphoserine aminotransferase: serC (HV822_02660).
(3) O-Phospho-L-serine => L-Serine. O-Phospho-L-serine + H2O <=> L-Serine + Orthophosphate (R00582, EC 3.1.3.3). Catalysed by phosphoserine phosphatase: serB (HV822_13835); phosphoserine / homoserine phosphotransferase: thrH (HV822_00880).

Formaldehyde assimilation, ribulose monophosphate pathway (module M00345, partly present)
(1) D-Ribulose 5-phosphate + Formaldehyde => D-arabino-Hex-3-ulose 6-phosphate. Reaction R05338. No gene is listed for this step.
(2) D-arabino-Hex-3-ulose 6-phosphate => D-Fructose 6-phosphate. Reaction R05339. No gene is listed for this step.
(3) D-Fructose 6-phosphate => D-Fructose 1,6-bisphosphate. ATP + D-Fructose 6-phosphate <=> ADP + D-Fructose 1,6-bisphosphate (R00756, EC 2.7.1.11). Catalysed by ATP-dependent phosphofructokinase / diphosphate-dependent phosphofructokinase: HV822_14110.
(4) D-Fructose 1,6-bisphosphate <=> D-Glyceraldehyde 3-phosphate. D-Fructose 1,6-bisphosphate <=> Glycerone phosphate + D-Glyceraldehyde 3-phosphate (R01068, EC 4.1.2.13). Catalysed by fructose-bisphosphate aldolase, class II: fba (HV822_11325).

Further reactions
  Glycine => L-Serine. 5,10-Methylenetetrahydrofolate + Glycine + H2O <=> Tetrahydrofolate + L-Serine (R00945, EC 2.1.2.1). Catalysed by glycine hydroxymethyltransferase: HV822_04420.
  Hydroxypyruvate => D-Glycerate. D-Glycerate + NAD+ <=> Hydroxypyruvate + NADH + H+ (R01388, EC 1.1.1.29). Catalysed by glycerate dehydrogenase: HV822_12290.
  2-Phospho-D-glycerate <=> Phosphoenolpyruvate. 2-Phospho-D-glycerate <=> Phosphoenolpyruvate + H2O (R00658, EC 4.2.1.11). Catalysed by enolase 1/2/3: eno (HV822_13610).
  Phosphoenolpyruvate => Oxaloacetate. Orthophosphate + Oxaloacetate <=> H2O + Phosphoenolpyruvate + CO2 (R00345, EC 4.1.1.31). Catalysed by phosphoenolpyruvate carboxylase: ppc (HV822_13390).
  Acetate <=> Acetyl phosphate. ATP + Acetate <=> ADP + Acetyl phosphate (R00315, EC 2.7.2.1). Catalysed by acetate kinase: HV822_05200.
  Acetyl phosphate <=> Acetyl-CoA. Acetyl-CoA + Orthophosphate <=> CoA + Acetyl phosphate (R00230, EC 2.3.1.8). Catalysed by phosphate acetyltransferase: pta (HV822_05205).
  Acetate <=> Acetyl-CoA. ATP + Acetate + CoA <=> AMP + Diphosphate + Acetyl-CoA (R00235, EC 6.2.1.1). Catalysed by acetyl-CoA synthetase: acs (HV822_11750).
  L-Serine => 5,10-Methylenetetrahydromethanopterin. L-Serine + 5,6,7,8-Tetrahydromethanopterin <=> 5,10-Methylenetetrahydromethanopterin + Glycine + H2O (R09099, EC 2.1.2.1). Catalysed by glycine hydroxymethyltransferase: HV822_04420.
  2-Phospho-D-glycerate <=> 3-Phospho-D-glycerate (R01518, EC 5.4.2.12). Catalysed by 2,3-bisphosphoglycerate-independent phosphoglycerate mutase: gpmI (HV822_10495).
  Pyruvate => Phosphoenolpyruvate. ATP + Pyruvate + H2O <=> AMP + Phosphoenolpyruvate + Orthophosphate (R00199, EC 2.7.9.2). Catalysed by pyruvate, water dikinase: ppsA (HV822_17255).
  Methylamine => Formaldehyde. Methylamine + H2O + 2 Amicyanin <=> Formaldehyde + Ammonia + 2 Reduced amicyanin + 2 H+ (R00606, EC 1.4.9.1). Catalysed by methylamine dehydrogenase light chain: HV822_17320.
  S-(Hydroxymethyl)glutathione => S-Formylglutathione. S-(Hydroxymethyl)glutathione + NAD+ <=> S-Formylglutathione + NADH + H+ (R06983, EC 1.1.1.284). Catalysed by S-(hydroxymethyl)glutathione dehydrogenase / alcohol dehydrogenase: HV822_14890.
  S-Formylglutathione => Formate. S-Formylglutathione + H2O <=> Formate + Glutathione (R00527, EC 3.1.2.12). Catalysed by S-formylglutathione hydrolase: fghA (HV822_14895).

Modules complete in this genome
  Serine biosynthesis, glycerate-3P => serine (M00020)
